A KEGG organism pathway
Organism: Salipiger sp. CCB-MM3 (Prokaryotes > Bacteria > Alphaproteobacteria > Salipiger)
Genes are placed on KEGG's reference pathway by orthology. The organism may not use every step.

Reaction sequence 1:
(1) D-Glucose 1-phosphate => ADP-glucose. ATP + D-Glucose 1-phosphate <=> Diphosphate + ADP-glucose (R00948, EC 2.7.7.27). Catalysed by glucose-1-phosphate adenylyltransferase: AYJ57_00675, AYJ57_24380.
(2) ADP-glucose => Amylose. ADP-glucose + Amylose <=> ADP + Amylose (R02421, EC 2.4.1.21). Catalysed by starch synthase: AYJ57_00670.
(3) Amylose <=> Starch (R02110, EC 2.4.1.18). Catalysed by 1,4-alpha-glucan branching enzyme: AYJ57_00680, AYJ57_09210.
(4) Starch => Maltodextrin. Starch + n H2O <=> (n+1) Maltodextrin (R11261, EC 3.2.1.68). Catalysed by isoamylase: AYJ57_00665, AYJ57_24375.
(5) Maltodextrin <=> 1-alpha-D-[(1->4)-alpha-D-Glucosyl](n-1)-alpha-D-glucopyranoside (R01824, EC 5.4.99.15). Catalysed by (1->4)-alpha-D-glucan 1-alpha-D-glucosylmutase: AYJ57_24365.
(6) 1-alpha-D-[(1->4)-alpha-D-Glucosyl](n-1)-alpha-D-glucopyranoside => alpha,alpha-Trehalose. 1-alpha-D-[(1->4)-alpha-D-Glucosyl](n-1)-alpha-D-glucopyranoside + H2O <=> alpha,alpha-Trehalose + Maltodextrin (R11256, EC 3.2.1.141). Catalysed by maltooligosyltrehalose trehalohydrolase: AYJ57_24370.

Reaction sequence 2:
(1) D-Glucose 1-phosphate => UDP-glucose. UTP + D-Glucose 1-phosphate <=> Diphosphate + UDP-glucose (R00289, EC 2.7.7.9). Catalysed by UTP--glucose-1-phosphate uridylyltransferase: AYJ57_01105, AYJ57_09575.
(2) UDP-glucose => Amylose. UDP-glucose + Amylose <=> UDP + Amylose (R00292, EC 2.4.1.11). Catalysed by glycogen synthase: AYJ57_10020, AYJ57_07180.
(3) From the substrate of step 1: D-Glucose 1-phosphate => ADP-glucose. Reaction R00948 (AYJ57_00675, AYJ57_24380), as in step 1 of reaction sequence 1.
(4) ADP-glucose => Amylose. Reaction R02421 (AYJ57_00670), as in step 2 of reaction sequence 1.
(5) Amylose => Starch. Reaction R02110 (AYJ57_00680, AYJ57_09210), as in step 3 of reaction sequence 1.

Reaction sequence 3:
(1) Starch => D-Glucose 1-phosphate. Starch + Orthophosphate <=> Amylose + D-Glucose 1-phosphate (R02111, EC 2.4.1.1). Catalysed by glycogen phosphorylase: AYJ57_00685; 4-alpha-glucanotransferase: AYJ57_00660.
(2) D-Glucose 1-phosphate <=> D-Glucose 6-phosphate (R08639, EC 5.4.2.2). Catalysed by phosphoglucomutase: AYJ57_00655.

Further reactions:
- D-Glucose 1-phosphate => CDP-glucose. CTP + D-Glucose 1-phosphate <=> Diphosphate + CDP-glucose (R00956, EC 2.7.7.33). Catalysed by glucose-1-phosphate cytidylyltransferase: AYJ57_13170.
- D-Glucose => D-Glucose 6-phosphate. ATP + D-Glucose <=> ADP + D-Glucose 6-phosphate (R00299, EC 2.7.1.2). Catalysed by glucokinase: AYJ57_00690.
- D-Glucose 6-phosphate <=> D-Fructose 6-phosphate (R00771, EC 5.3.1.9). Catalysed by glucose-6-phosphate isomerase: AYJ57_00555.
- Cellobiose => D-Glucose. Cellobiose + H2O <=> 2 D-Glucose (R00306, EC 3.2.1.21). Catalysed by beta-glucosidase: AYJ57_00695.
- Cellodextrin => Cellobiose + D-Glucose. Cellodextrin + (n-2) H2O <=> (n-2) D-Glucose + Cellobiose (R02887, EC 3.2.1.21). Catalysed by beta-glucosidase: AYJ57_00695.
- Maltose => D-Glucose. Maltose + H2O <=> 2 D-Glucose (R00028, EC 3.2.1.20). Catalysed by alpha-glucosidase: AYJ57_00720.
- Maltose => D-Glucose + Amylose. Amylose + n D-Glucose <=> n Maltose (R05196, EC 2.4.1.25). Catalysed by 4-alpha-glucanotransferase: AYJ57_00660.
- Sucrose => D-Glucose + D-Fructose. Sucrose + H2O <=> D-Fructose + D-Glucose (R00801, EC 3.2.1.20). Catalysed by alpha-glucosidase: AYJ57_00720.
- D-Fructose => D-Fructose 6-phosphate. ATP + D-Fructose <=> ADP + D-Fructose 6-phosphate (R00760, EC 2.7.1.4). Catalysed by fructokinase: AYJ57_06125.
- Sucrose <=> D-Fructose + D-Glucose 1-phosphate. Sucrose + Orthophosphate <=> D-Fructose + D-Glucose 1-phosphate (R00803, EC 2.4.1.7). Catalysed by sucrose phosphorylase: AYJ57_12455.
- beta-D-Glucoside => D-Glucose. beta-D-Glucoside + H2O <=> D-Glucose + ROH (R03527, EC 3.2.1.21). Catalysed by beta-glucosidase: AYJ57_00695.

This pathway is Starch and sucrose metabolism - Salipiger sp. CCB-MM3.
KEGG pathway yan00500
Class: Metabolism > Carbohydrate metabolism

Modules complete in this genome:
- Trehalose biosynthesis, D-glucose-1P => trehalose (M00565)
- Glycogen biosynthesis, glucose-1P => glycogen/starch (M00854)
